A KEGG organism pathway
Organism: Streptomyces clavuligerus (Prokaryotes > Bacteria > Actinomycetota > Streptomyces)
Genes are placed on KEGG's reference pathway by orthology. The organism may not use every step.

Reactions:
- Perillyl aldehyde => Perillic acid. Perillyl aldehyde + H2O + NAD+ <=> Perillic acid + NADH + H+ (R06366, EC 1.2.1.3). Catalysed by aldehyde dehydrogenase (NAD+): BB341_09620, BB341_16290, BB341_20440.

Other genes on the map:
- BB341_28845: enoyl-CoA hydratase [K01692; EC 4.2.1.17]
- BB341_28855: 3-hydroxyisobutyryl-CoA hydrolase [K01692; EC 4.2.1.17]
- BB341_11630: enoyl-CoA hydratase [K01692; EC 4.2.1.17]
- BB341_21995: enoyl-CoA hydratase [K01692; EC 4.2.1.17]
- BB341_26940: enoyl-CoA hydratase [K01692; EC 4.2.1.17]
- BB341_02940: 3-hydroxyacyl-CoA dehydrogenase [K01782; EC 1.1.1.35, 4.2.1.17, 5.1.2.3]

Name of this pathway: Limonene and pinene degradation - Streptomyces clavuligerus
KEGG pathway sclf00903
Class: Metabolism > Metabolism of terpenoids and polyketides
